EMBL GEMs Thermus antranikianii DSM 12462: Transport, Outer Membrane Porin
Organism: Thermus antranikianii DSM 12462
19 reactions.
The model file names no subsystems; reactions are grouped by the subsystem or pathway that their identifiers have in BiGG, VMH, KEGG or MetaCyc, so a group may be only a fragment of its pathway.

1. Chloride (Cl-1) transport via diffusion (extracellular to periplasm) (CLtex)
   Chloride [extracellular space] <=> Chloride [periplasm]

2. L-cysteine transport via diffusion (extracellular to periplasm) (CYStex)
   L-Cysteine [extracellular space] <=> L-Cysteine [periplasm]

3. Decanoate transport via diffusion (extracellular to periplasm) (DCAtex)
   Decanoate (n-C10:0) [extracellular space] <=> Decanoate (n-C10:0) [periplasm]

4. Formamide transport via diffusion extracellular to periplasm (FOAMtex)
   Formamide [extracellular space] <=> Formamide [periplasm]

5. D-gluconate transport via diffusion (extracellular to periplasm) (GLCNtex)
   D-Gluconate [extracellular space] <=> D-Gluconate [periplasm]

6. Glucose transport via diffusion (extracellular to periplasm) (GLCtex)
   D-Glucose [extracellular space] <=> D-Glucose [periplasm]

7. H2O transport via diffusion (extracellular to periplasm) (H2Otex)
   H2O [extracellular space] <=> H2O [periplasm]
   Genes: none (spontaneous)

8. Mercury (Hg+2) transport via diffusion (extracellular to periplasm) (HG2tex)
   Hg2+ [extracellular space] <=> Hg2+ [periplasm]

9. Hexanoate transport via diffusion (extracellular to periplasm) (HXAtex)
   Hexanoate (n-C6:0) [extracellular space] <=> Hexanoate (n-C6:0) [periplasm]

10. L-lysine transport via diffusion (extracellular to periplasm) (LYStex)
   L-Lysine [extracellular space] <=> L-Lysine [periplasm]

11. Ammonia transport via diffusion (extracellular to periplasm) (NH4tex)
   Ammonium [extracellular space] <=> Ammonium [periplasm]
   Genes: none (spontaneous)

12. Nitrite transport via diffusion (extracellular to periplasm) (NO2tex)
   Nitrite [extracellular space] <=> Nitrite [periplasm]

13. Nitrate transport via diffusion (extracellular to periplasm) (NO3tex)
   Nitrate [extracellular space] <=> Nitrate [periplasm]

14. Octanoate transport via diffusion (extracellular to periplasm) (OCTAtex)
   Octanoate (n-C8:0) [extracellular space] <=> Octanoate (n-C8:0) [periplasm]

15. Phosphate transport via diffusion (extracellular to periplasm) (PItex)
   Phosphate [extracellular space] <=> Phosphate [periplasm]

16. Propionate transport via diffusion (PPAtex)
   Propionate (n-C3:0) [extracellular space] <=> Propionate (n-C3:0) [periplasm]

17. Putrescine transport via diffusion (extracellular to periplasm) (PTRCtex)
   Putrescine [extracellular space] <=> Putrescine [periplasm]

18. L-valine transport via diffusion (extracellular to periplasm) (VALtex)
   L-Valine [extracellular space] <=> L-Valine [periplasm]

19. Zinc (Zn+2) transport via diffusion (extracellular to periplasm) (Zn2tex)
   Zinc [extracellular space] <=> Zinc [periplasm]